F511_18236 targets
Dorcoceras hygrometricum, PlantRegMap

Method: promoter motif matches that lie in conserved elements or pass the FunTFBS conservation filter

Targets with a functional binding site (FunTFBS) (10):
F511_13621, F511_13622, F511_20860, F511_27760, F511_28050, F511_29333, F511_30369, F511_30908, F511_32461, F511_41769

Targets with a motif in a conserved element (91):
F511_16268, F511_37294, F511_20177, F511_34551, F511_29201, F511_02791, F511_22679, F511_18537, F511_05819, F511_08988, F511_23231, F511_09409, F511_10352, F511_05736, F511_16937, F511_29195, F511_20184, F511_34462, F511_22214, F511_27257, F511_17297, F511_12502, F511_15088, F511_37087, F511_01229,
F511_06698, F511_34699, F511_05605, F511_40479, F511_02426, F511_09402, F511_34358, F511_20014, F511_41588, F511_00312, F511_15086, F511_17501, F511_19542, F511_35071, F511_02186, F511_26136, F511_01066, F511_01347, F511_34330, F511_12503, F511_28415, F511_41314, F511_29025, F511_12501, F511_03226,
F511_35768, F511_30240, F511_25410, F511_03624, F511_29421, F511_14117, F511_28950, F511_23573, F511_00041, F511_05623, F511_22673, F511_39304, F511_19428, F511_25524, F511_07529, F511_23618, F511_14849, F511_02866, F511_22596, F511_08929, F511_20220, F511_20176, F511_17335, F511_07890, F511_35629,
F511_05328, F511_17468, F511_05053, F511_10187, F511_02589, F511_34324, F511_04289, F511_03644, F511_04306, F511_21926, F511_06112, F511_30070, F511_09591, F511_33541, F511_07081, F511_18200
